# Sgsh
Organism: Rattus norvegicus (translated from human by orthology)
Evidence: text mining, prediction, high-throughput screens or automatic expansion of pathway diagrams; not curated as such by hand
Identifier: A0A8I5ZZ84

Text-mined or predicted regulation:
1. Transcription factors without a cited paper, each regulates transcription of Sgsh: A0A8I5ZMQ8, Ep300 [ENCODE-distal]; Egr1, Ets1, Mitf [PAZAR, DoRothEA confidence D]; Myc [ENCODE-proximal]